EMBL GEMs Neisseria animaloris DSM 21642: Glycerophospholipid metabolism
Organism: Neisseria animaloris DSM 21642
159 reactions and 19 genes.
The model file names no subsystems; reactions are grouped by the subsystem or pathway that their identifiers have in BiGG, VMH, KEGG or MetaCyc, so a group may be only a fragment of its pathway.

reaction | equation | compartment | EC | gene rule | PMID
Acyl-(acyl carrier protein):phosphate acyltransferase (C12:0) | Dodecanoyl-ACP (n-C12:0ACP) + H+ + Phosphate → Acyl carrier protein + Dodecanoly-phosphate (n-C12:0) | cytosol | - | WP_085389324.1 or (WP_054599558.1 and WP_085389324.1) | -
Acyl-phosphate:glycerol-3-phosphate acyltransferase (C12:0) | Dodecanoly-phosphate (n-C12:0) + Glycerol 3-phosphate → 1-dodecanoyl-sn-glycerol 3-phosphate + H+ + Phosphate | cytosol | - | WP_085390398.1 | -
1-tetradecanoyl-sn-glycerol 3-phosphate O-acyltransferase (n-C12:0) | 1-dodecanoyl-sn-glycerol 3-phosphate + Dodecanoyl-ACP (n-C12:0ACP) → Acyl carrier protein + 1,2-didodecanoyl-sn-glycerol 3-phosphate | cytosol | 2.3.1.51 | WP_085389929.1 | -
CDP-diacylglycerol synthetase (n-C12:0) | CTP + H+ + 1,2-didodecanoyl-sn-glycerol 3-phosphate → CDP-1,2-didodecanoylglycerol + Diphosphate | cytosol | 2.7.7.41 | WP_085390066.1 | -
Phosphatidylglycerol synthase (n-C12:0) | CDP-1,2-didodecanoylglycerol + Glycerol 3-phosphate → CMP + H+ + Phosphatidylglycerophosphate (didodecanoyl, n-C12:0) | cytosol | 2.7.8.5 | WP_085391092.1 | -
Phosphatidylglycerol phosphate phosphatase (n-C14:0) | H2O + Phosphatidylglycerophosphate (didodecanoyl, n-C12:0) → Phosphatidylglycerol (didodecanoyl, n-C12:0) + Phosphate | cytosol | 3.1.3.27 | WP_085390994.1 | -
Phosphatidylserine syntase (n-C12:0) | CDP-1,2-didodecanoylglycerol + L-Serine → CMP + H+ + Phosphatidylserine (didodecanoyl, n-C12:0) | cytosol | 2.7.8.8 | WP_085391193.1 | -
Phosphatidylserine decarboxylase (n-C12:0) | H+ + Phosphatidylserine (didodecanoyl, n-C12:0) → CO2 + Phosphatidylethanolamine (didodecanoyl, n-C12:0) | cytosol | 4.1.1.65 | WP_085389525.1 | -
Acyl-(acyl carrier protein):phosphate acyltransferase (C14:0) | H+ + Myristoyl-ACP (n-C14:0ACP) + Phosphate → Acyl carrier protein + Tetradecanoyl-phosphate (n-C14:0) | cytosol | - | WP_085389324.1 or (WP_054599558.1 and WP_085389324.1) | -
Acyl-phosphate:glycerol-3-phosphate acyltransferase (C14:0) | Glycerol 3-phosphate + Tetradecanoyl-phosphate (n-C14:0) → 1-tetradecanoyl-sn-glycerol 3-phosphate + H+ + Phosphate | cytosol | - | WP_085390398.1 | -
1-tetradecanoyl-sn-glycerol 3-phosphate O-acyltransferase (n-C14:0) | 1-tetradecanoyl-sn-glycerol 3-phosphate + Myristoyl-ACP (n-C14:0ACP) → Acyl carrier protein + 1,2-ditetradecanoyl-sn-glycerol 3-phosphate | cytosol | 2.3.1.51 | WP_085389929.1 | -
CDP-diacylglycerol synthetase (n-C14:0) | CTP + H+ + 1,2-ditetradecanoyl-sn-glycerol 3-phosphate → CDP-1,2-ditetradecanoylglycerol + Diphosphate | cytosol | 2.7.7.41 | - | -
Phosphatidylglycerol synthase (n-C14:0) | CDP-1,2-ditetradecanoylglycerol + Glycerol 3-phosphate → CMP + H+ + Phosphatidylglycerophosphate (ditetradecanoyl, n-C14:0) | cytosol | - | WP_085391092.1 | -
Phosphatidylglycerol phosphate phosphatase (n-C14:0) | H2O + Phosphatidylglycerophosphate (ditetradecanoyl, n-C14:0) → Phosphatidylglycerol (ditetradecanoyl, n-C14:0) + Phosphate | cytosol | - | WP_085390994.1 | -
Phosphatidylserine syntase (n-C14:0) | CDP-1,2-ditetradecanoylglycerol + L-Serine → CMP + H+ + Phosphatidylserine (ditetradecanoyl, n-C14:0) | cytosol | - | WP_085391193.1 | -
Phosphatidylserine decarboxylase (n-C14:0) | H+ + Phosphatidylserine (ditetradecanoyl, n-C14:0) → CO2 + Phosphatidylethanolamine (ditetradecanoyl, n-C14:0) | cytosol | - | WP_085389525.1 | -
Phosphatidate phosphatase (n-C14:0) | H2O + 1,2-ditetradecanoyl-sn-glycerol 3-phosphate → 1,2-Diacyl-sn-glycerol (ditetradecanoyl, n-C14:0) + Phosphate | cytosol | - | - | -
Diacylglycerol kinase (n-C14:0) | 1,2-Diacyl-sn-glycerol (ditetradecanoyl, n-C14:0) + ATP → ADP + H+ + 1,2-ditetradecanoyl-sn-glycerol 3-phosphate | cytosol | - | WP_085390507.1 or WP_085390509.1 | -
Acyl-(acyl carrier protein):phosphate acyltransferase (C14:1) | H+ + Phosphate + Cis-tetradec-7-enoyl-[acyl-carrier protein] (n-C14:1) → Acyl carrier protein + Tetradecanoyl-phosphate (n-C14:1) | cytosol | - | WP_085389324.1 or (WP_054599558.1 and WP_085389324.1) | -
Acyl-phosphate:glycerol-3-phosphate acyltransferase (C14:1) | Glycerol 3-phosphate + Tetradecanoyl-phosphate (n-C14:1) → 1-tetradec-7-enoyl-sn-glycerol 3-phosphate + H+ + Phosphate | cytosol | - | WP_085390398.1 | -
1-tetradec-7-enoyl-sn-glycerol 3-phosphate O-acyltransferase (n-C14:1) | 1-tetradec-7-enoyl-sn-glycerol 3-phosphate + Cis-tetradec-7-enoyl-[acyl-carrier protein] (n-C14:1) → Acyl carrier protein + 1,2-ditetradec-7-enoyl-sn-glycerol 3-phosphate | cytosol | 2.3.1.51 | WP_085389929.1 | -
CDP-diacylglycerol synthetase (n-C14:1) | CTP + H+ + 1,2-ditetradec-7-enoyl-sn-glycerol 3-phosphate → CDP-1,2-ditetradec-7-enoylglycerol + Diphosphate | cytosol | 2.7.7.41 | - | -
Phosphatidylglycerol synthase (n-C14:1) | CDP-1,2-ditetradec-7-enoylglycerol + Glycerol 3-phosphate → CMP + H+ + Phosphatidylglycerophosphate (ditetradec-7-enoyl, n-C14:1) | cytosol | - | WP_085391092.1 | -
Phosphatidylglycerol phosphate phosphatase (n-C14:1) | H2O + Phosphatidylglycerophosphate (ditetradec-7-enoyl, n-C14:1) → Phosphatidylglycerol (ditetradec-7-enoyl, n-C14:1) + Phosphate | cytosol | - | WP_085390994.1 | -
Phosphatidylserine syntase (n-C14:1) | CDP-1,2-ditetradec-7-enoylglycerol + L-Serine → CMP + H+ + Phosphatidylserine (ditetradec-7-enoyl, n-C14:1) | cytosol | - | WP_085391193.1 | -
Phosphatidylserine decarboxylase (n-C14:1) | H+ + Phosphatidylserine (ditetradec-7-enoyl, n-C14:1) → CO2 + Phosphatidylethanolamine (ditetradec-7-enoyl, n-C14:1) | cytosol | - | WP_085389525.1 | -
Phosphatidate phosphatase (n-C14:1) | H2O + 1,2-ditetradec-7-enoyl-sn-glycerol 3-phosphate → 1,2-Diacyl-sn-glycerol (ditetradec-7-enoyl, n-C14:1) + Phosphate | cytosol | - | - | -
Diacylglycerol kinase (n-C14:1) | 1,2-Diacyl-sn-glycerol (ditetradec-7-enoyl, n-C14:1) + ATP → ADP + H+ + 1,2-ditetradec-7-enoyl-sn-glycerol 3-phosphate | cytosol | - | WP_085390507.1 or WP_085390509.1 | -
Acyl-(acyl carrier protein):phosphate acyltransferase (C16:0) | H+ + Palmitoyl-ACP (n-C16:0ACP) + Phosphate → Acyl carrier protein + Hexadecanoyl-phosphate (n-C16:0) | cytosol | - | WP_085389324.1 or (WP_054599558.1 and WP_085389324.1) | -
Acyl-phosphate:glycerol-3-phosphate acyltransferase (C16:0) | Glycerol 3-phosphate + Hexadecanoyl-phosphate (n-C16:0) → 1-hexadecanoyl-sn-glycerol 3-phosphate + H+ + Phosphate | cytosol | - | WP_085390398.1 | -
1-hexadecanoyl-sn-glycerol 3-phosphate O-acyltransferase (n-C16:0) | 1-hexadecanoyl-sn-glycerol 3-phosphate + Palmitoyl-ACP (n-C16:0ACP) → Acyl carrier protein + 1,2-dihexadecanoyl-sn-glycerol 3-phosphate | cytosol | 2.3.1.51 | WP_085389929.1 | -
CDP-diacylglycerol synthetase (n-C16:0) | CTP + H+ + 1,2-dihexadecanoyl-sn-glycerol 3-phosphate → CDP-1,2-dihexadecanoylglycerol + Diphosphate | cytosol | 2.7.7.41 | WP_085390066.1 | -
CDPPT160 | CDP-1,2-dihexadecanoylglycerol + Myo-Inositol → CMP + H+ + Phosphatidyl 1D myo inositol | cytosol | - | - | -
Phosphatidylglycerol synthase (n-C16:0) | CDP-1,2-dihexadecanoylglycerol + Glycerol 3-phosphate → CMP + H+ + Phosphatidylglycerophosphate (dihexadecanoyl, n-C16:0) | cytosol | 2.7.8.5 | WP_085391092.1 | -
Phosphatidylglycerol phosphate phosphatase (n-C16:0) | H2O + Phosphatidylglycerophosphate (dihexadecanoyl, n-C16:0) → Phosphatidylglycerol (dihexadecanoyl, n-C16:0) + Phosphate | cytosol | 3.1.3.27 | WP_085390994.1 | -
Phosphatidylserine syntase (n-C16:0) | CDP-1,2-dihexadecanoylglycerol + L-Serine → CMP + H+ + Phosphatidylserine (dihexadecanoyl, n-C16:0) | cytosol | 2.7.8.8 | WP_085391193.1 | -
Phosphatidylserine decarboxylase (n-C16:0) | H+ + Phosphatidylserine (dihexadecanoyl, n-C16:0) → CO2 + Phosphatidylethanolamine (dihexadecanoyl, n-C16:0) | cytosol | 4.1.1.65 | WP_085389525.1 | -
Acyl-(acyl carrier protein):phosphate acyltransferase (C16:1) | H+ + Cis-hexadec-9-enoyl-[acyl-carrier protein] (n-C16:1) + Phosphate → Acyl carrier protein + Hexadecanoyl-phosphate (n-C16:1) | cytosol | - | WP_085389324.1 or (WP_054599558.1 and WP_085389324.1) | -
Acyl-phosphate:glycerol-3-phosphate acyltransferase (C16:1) | Glycerol 3-phosphate + Hexadecanoyl-phosphate (n-C16:1) → 1-hexadec-9-enoyl-sn-glycerol 3-phosphate + H+ + Phosphate | cytosol | - | WP_085390398.1 | -
1-hexadec-7-enoyl-sn-glycerol 3-phosphate O-acyltransferase (n-C16:1) | 1-hexadec-9-enoyl-sn-glycerol 3-phosphate + Cis-hexadec-9-enoyl-[acyl-carrier protein] (n-C16:1) → Acyl carrier protein + 1,2-dihexadec-9-enoyl-sn-glycerol 3-phosphate | cytosol | 2.3.1.51 | WP_085389929.1 | -
CDP-diacylglycerol synthetase (n-C16:1) | CTP + H+ + 1,2-dihexadec-9-enoyl-sn-glycerol 3-phosphate → CDP-1,2-dihexadec-9-enoylglycerol + Diphosphate | cytosol | 2.7.7.41 | WP_085390066.1 | -
Phosphatidylglycerol synthase (n-C16:1) | CDP-1,2-dihexadec-9-enoylglycerol + Glycerol 3-phosphate → CMP + H+ + Phosphatidylglycerophosphate (dihexadec-9-enoyl, n-C16:1) | cytosol | 2.7.8.5 | WP_085391092.1 | -
Phosphatidylglycerol phosphate phosphatase (n-C16:1) | H2O + Phosphatidylglycerophosphate (dihexadec-9-enoyl, n-C16:1) → Phosphatidylglycerol (dihexadec-9-enoyl, n-C16:1) + Phosphate | cytosol | 3.1.3.27 | WP_085390994.1 | -
Phosphatidylserine syntase (n-C16:1) | CDP-1,2-dihexadec-9-enoylglycerol + L-Serine → CMP + H+ + Phosphatidylserine (dihexadec-9-enoyl, n-C16:1) | cytosol | 2.7.8.8 | WP_085391193.1 | -
Phosphatidylserine decarboxylase (n-C16:1) | H+ + Phosphatidylserine (dihexadec-9-enoyl, n-C16:1) → CO2 + Phosphatidylethanolamine (dihexadec-9enoyl, n-C16:1) | cytosol | 4.1.1.65 | WP_085389525.1 | -
Phosphatidate phosphatase (n-C16:1) | H2O + 1,2-dihexadec-9-enoyl-sn-glycerol 3-phosphate → 1,2-Diacyl-sn-glycerol (dihexadec-9-enoyl, n-C16:1) + Phosphate | cytosol | - | - | -
Diacylglycerol kinase (n-C16:1) | 1,2-Diacyl-sn-glycerol (dihexadec-9-enoyl, n-C16:1) + ATP → ADP + H+ + 1,2-dihexadec-9-enoyl-sn-glycerol 3-phosphate | cytosol | - | WP_085390507.1 or WP_085390509.1 | -
Acyl-(acyl carrier protein):phosphate acyltransferase (C18:0) | H+ + Octadecanoyl-ACP (n-C18:0ACP) + Phosphate → Acyl carrier protein + Octadecanoyl-phosphate (n-C18:0) | cytosol | - | WP_085389324.1 or (WP_054599558.1 and WP_085389324.1) | -
Acyl-phosphate:glycerol-3-phosphate acyltransferase (C18:0) | Glycerol 3-phosphate + Octadecanoyl-phosphate (n-C18:0) → 1-octadecanoyl-sn-glycerol 3-phosphate + H+ + Phosphate | cytosol | - | WP_085390398.1 | -
1-octadecanoyl-sn-glycerol 3-phosphate O-acyltransferase (n-C18:0) | 1-octadecanoyl-sn-glycerol 3-phosphate + Octadecanoyl-ACP (n-C18:0ACP) → Acyl carrier protein + 1,2-dioctadecanoyl-sn-glycerol 3-phosphate | cytosol | 2.3.1.51 | WP_085389929.1 | -
CDP-diacylglycerol synthetase (n-C18:0) | CTP + H+ + 1,2-dioctadecanoyl-sn-glycerol 3-phosphate → CDP-1,2-dioctadecanoylglycerol + Diphosphate | cytosol | 2.7.7.41 | WP_085390066.1 | -
Phosphatidylglycerol synthase (n-C18:0) | CDP-1,2-dioctadecanoylglycerol + Glycerol 3-phosphate → CMP + H+ + Phosphatidylglycerophosphate (dioctadecanoyl, n-C18:0) | cytosol | 2.7.8.5 | WP_085391092.1 | -
Phosphatidylglycerol phosphate phosphatase (n-C18:0) | H2O + Phosphatidylglycerophosphate (dioctadecanoyl, n-C18:0) → Phosphatidylglycerol (dioctadecanoyl, n-C18:0) + Phosphate | cytosol | 3.1.3.27 | WP_085390994.1 | -
Phosphatidylserine syntase (n-C18:0) | CDP-1,2-dioctadecanoylglycerol + L-Serine → CMP + H+ + Phosphatidylserine (dioctadecanoyl, n-C18:0) | cytosol | 2.7.8.8 | WP_085391193.1 | -
Phosphatidylserine decarboxylase (n-C18:0) | H+ + Phosphatidylserine (dioctadecanoyl, n-C18:0) → CO2 + Phosphatidylethanolamine (dioctadecanoyl, n-C18:0) | cytosol | 4.1.1.65 | WP_085389525.1 | -
Phosphatidate phosphatase (n-C18:0) | H2O + 1,2-dioctadecanoyl-sn-glycerol 3-phosphate → 1,2-Diacyl-sn-glycerol (dioctadecanoyl, n-C18:0) + Phosphate | cytosol | - | - | -
Diacylglycerol kinase (n-C18:0) | 1,2-Diacyl-sn-glycerol (dioctadecanoyl, n-C18:0) + ATP → ADP + H+ + 1,2-dioctadecanoyl-sn-glycerol 3-phosphate | cytosol | - | WP_085390507.1 or WP_085390509.1 | -
Acyl-(acyl carrier protein):phosphate acyltransferase (C18:1) | H+ + Cis-octadec-11-enoyl-[acyl-carrier protein] (n-C18:1) + Phosphate → Acyl carrier protein + Octadecanoyl-phosphate (n-C18:1) | cytosol | - | WP_085389324.1 or (WP_054599558.1 and WP_085389324.1) | -
Acyl-phosphate:glycerol-3-phosphate acyltransferase (C18:1) | Glycerol 3-phosphate + Octadecanoyl-phosphate (n-C18:1) → 1-octadec-11-enoyl-sn-glycerol 3-phosphate + H+ + Phosphate | cytosol | - | WP_085390398.1 | -
1-octadec-7-enoyl-sn-glycerol 3-phosphate O-acyltransferase (n-C18:1) | 1-octadec-11-enoyl-sn-glycerol 3-phosphate + Cis-octadec-11-enoyl-[acyl-carrier protein] (n-C18:1) → Acyl carrier protein + 1,2-dioctadec-11-enoyl-sn-glycerol 3-phosphate | cytosol | 2.3.1.51 | WP_085389929.1 | -
CDP-diacylglycerol synthetase (n-C18:1) | CTP + H+ + 1,2-dioctadec-11-enoyl-sn-glycerol 3-phosphate → CDP-1,2-dioctadec-11-enoylglycerol + Diphosphate | cytosol | 2.7.7.41 | WP_085390066.1 | -
Phosphatidylglycerol synthase (n-C18:1) | CDP-1,2-dioctadec-11-enoylglycerol + Glycerol 3-phosphate → CMP + H+ + Phosphatidylglycerophosphate (dioctadec-11-enoyl, n-C18:1) | cytosol | 2.7.8.5 | WP_085391092.1 | -
Phosphatidylglycerol phosphate phosphatase (n-C18:1) | H2O + Phosphatidylglycerophosphate (dioctadec-11-enoyl, n-C18:1) → Phosphatidylglycerol (dioctadec-11-enoyl, n-C18:1) + Phosphate | cytosol | 3.1.3.27 | WP_085390994.1 | -
Phosphatidylserine syntase (n-C18:1) | CDP-1,2-dioctadec-11-enoylglycerol + L-Serine → CMP + H+ + Phosphatidylserine (dioctadec-11-enoyl, n-C18:1) | cytosol | 2.7.8.8 | WP_085391193.1 | -
Phosphatidylserine decarboxylase (n-C18:1) | H+ + Phosphatidylserine (dioctadec-11-enoyl, n-C18:1) → CO2 + Phosphatidylethanolamine (dioctadec-11-enoyl, n-C18:1) | cytosol | 4.1.1.65 | WP_085389525.1 | -
Phosphatidate phosphatase (n-C18:1) | H2O + 1,2-dioctadec-11-enoyl-sn-glycerol 3-phosphate → 1,2-Diacyl-sn-glycerol (dioctadec-11-enoyl, n-C18:1) + Phosphate | cytosol | - | - | -
Diacylglycerol kinase (n-C18:1) | 1,2-Diacyl-sn-glycerol (dioctadec-11-enoyl, n-C18:1) + ATP → ADP + H+ + 1,2-dioctadec-11-enoyl-sn-glycerol 3-phosphate | cytosol | - | WP_085390507.1 or WP_085390509.1 | -
Aldose reductase (acetol) | Acetol + H+ + Nicotinamide adenine dinucleotide - reduced → (R)-Propane-1,2-diol + Nicotinamide adenine dinucleotide | cytosol | - | WP_085390478.1 | -
Diacylglycerol kinase (n-C12:0) | 1,2-Diacyl-sn-glycerol (didodecanoyl, n-C12:0) + ATP → ADP + H+ + 1,2-didodecanoyl-sn-glycerol 3-phosphate | cytosol | - | WP_085390507.1 or WP_085390509.1 | -
Diacylglycerol kinase (n-C16:0) | 1,2-Diacyl-sn-glycerol (dihexadecanoyl, n-C16:0) + ATP → ADP + H+ + 1,2-dihexadecanoyl-sn-glycerol 3-phosphate | cytosol | 2.7.1.107 | WP_085390507.1 or WP_085390509.1 | -
Lysophospholipase L2 (2-acylglycerophosphotidate, n-C12:0) | 2-dodecanoyl-sn-glycerol 3-phosphate + H2O → Dodecanoate (n-C12:0) + Glycerol 3-phosphate + 2 H+ | cytosol | 3.1.1.5 | WP_085391076.1 | -
2-acyl-glycerophospho-ethanolamine acyltransferase (n-C12:0) | 2-Acyl-sn-glycero-3-phosphoethanolamine (n-C12:0) + ATP + Dodecanoate (n-C12:0) → AMP + Phosphatidylethanolamine (didodecanoyl, n-C12:0) + Diphosphate | cytosol | - | WP_085389837.1 | -
2-acyl-glycerophospho-glycerol acyltransferase (n-C12:0) | 2-Acyl-sn-glycero-3-phosphoglycerol (n-C12:0) + ATP + Dodecanoate (n-C12:0) → AMP + Phosphatidylglycerol (didodecanoyl, n-C12:0) + Diphosphate | cytosol | - | WP_085389837.1 | -
Glycerol-3-phosphate acyltransferase (C12:0) | Dodecanoyl-ACP (n-C12:0ACP) + Glycerol 3-phosphate → 1-dodecanoyl-sn-glycerol 3-phosphate + Acyl carrier protein | cytosol | 2.3.1.15 | WP_085389324.1 | -
Glycerol-3-phosphate acyltransferase (C14:0) | Glycerol 3-phosphate + Myristoyl-ACP (n-C14:0ACP) → 1-tetradecanoyl-sn-glycerol 3-phosphate + Acyl carrier protein | cytosol | 2.3.1.15 | WP_085389324.1 | -
Glycerol-3-phosphate acyltransferase (C16:0) | Glycerol 3-phosphate + Palmitoyl-ACP (n-C16:0ACP) → 1-hexadecanoyl-sn-glycerol 3-phosphate + Acyl carrier protein | cytosol | 2.3.1.15 | WP_085389324.1 | -
Glycerol-3-phosphate acyltransferase (C16:1) | Glycerol 3-phosphate + Cis-hexadec-9-enoyl-[acyl-carrier protein] (n-C16:1) → 1-hexadec-9-enoyl-sn-glycerol 3-phosphate + Acyl carrier protein | cytosol | 2.3.1.15 | WP_085389324.1 | -
Glycerol-3-phosphate acyltransferase (C18:0) | Glycerol 3-phosphate + Octadecanoyl-ACP (n-C18:0ACP) → 1-octadecanoyl-sn-glycerol 3-phosphate + Acyl carrier protein | cytosol | 2.3.1.15 | WP_085389324.1 | -
Glycerol-3-phosphate acyltransferase (C18:1) | Glycerol 3-phosphate + Cis-octadec-11-enoyl-[acyl-carrier protein] (n-C18:1) → 1-octadec-11-enoyl-sn-glycerol 3-phosphate + Acyl carrier protein | cytosol | 2.3.1.15 | WP_085389324.1 | -
Glycerol-3-phosphate dehydrogenase (NAD) | Glycerol 3-phosphate + Nicotinamide adenine dinucleotide ⇌ Dihydroxyacetone phosphate + H+ + Nicotinamide adenine dinucleotide - reduced | cytosol | 1.1.1.94 | WP_085389207.1 | -
Glycerol-3-phosphate dehydrogenase (NADP) | Dihydroxyacetone phosphate + H+ + Nicotinamide adenine dinucleotide phosphate - reduced → Glycerol 3-phosphate + Nicotinamide adenine dinucleotide phosphate | cytosol | 1.1.1.94 | WP_085389207.1 | -
Glycerol 3 phosphate dehydrogenase  menaquinone 7 | Glycerol 3-phosphate + Menaquinone 7 → Dihydroxyacetone phosphate + Menaquinol 7 | cytosol | - | WP_085391121.1 | -
Lysophospholipase L2 (2-acylglycerophosphotidate, n-C14:0) | 2-tetradecanoyl-sn-glycerol 3-phosphate + H2O → Glycerol 3-phosphate + 2 H+ + Tetradecanoate (n-C14:0) | cytosol | 3.1.1.5 | WP_085391076.1 | -
2-acyl-glycerophospho-ethanolamine acyltransferase (n-C14:0) | 2-Acyl-sn-glycero-3-phosphoethanolamine (n-C14:0) + ATP + Tetradecanoate (n-C14:0) → AMP + Phosphatidylethanolamine (ditetradecanoyl, n-C14:0) + Diphosphate | cytosol | - | WP_085389837.1 | -
2-acyl-glycerophospho-glycerol acyltransferase (n-C14:0) | 2-Acyl-sn-glycero-3-phosphoglycerol (n-C14:0) + ATP + Tetradecanoate (n-C14:0) → AMP + Phosphatidylglycerol (ditetradecanoyl, n-C14:0) + Diphosphate | cytosol | - | WP_085389837.1 | -
Lysophospholipase L2 (2-acylglycerophosphotidate, n-C14:1) | 2-tetradec-7-enoyl-sn-glycerol 3-phosphate + H2O → Glycerol 3-phosphate + 2 H+ + Tetradecenoate (n-C14:1) | cytosol | 3.1.1.5 | WP_085391076.1 | -
2-acyl-glycerophospho-ethanolamine acyltransferase (n-C14:1) | 2-Acyl-sn-glycero-3-phosphoethanolamine (n-C14:1) + ATP + Tetradecenoate (n-C14:1) → AMP + Phosphatidylethanolamine (ditetradec-7-enoyl, n-C14:1) + Diphosphate | cytosol | - | WP_085389837.1 | -
2-acyl-glycerophospho-glycerol acyltransferase (n-C14:1) | 2-Acyl-sn-glycero-3-phosphoglycerol (n-C14:1) + ATP + Tetradecenoate (n-C14:1) → AMP + Phosphatidylglycerol (ditetradec-7-enoyl, n-C14:1) + Diphosphate | cytosol | - | WP_085389837.1 | -
Lysophospholipase L2 (2-acylglycerophosphotidate, n-C16:0) | 2-hexadecanoyl-sn-glycerol 3-phosphate + H2O → Glycerol 3-phosphate + 2 H+ + Hexadecanoate (n-C16:0) | cytosol | 3.1.1.5 | WP_085391076.1 | -
2-acyl-glycerophospho-ethanolamine acyltransferase (n-C16:0) | 2-Acyl-sn-glycero-3-phosphoethanolamine (n-C16:0) + ATP + Hexadecanoate (n-C16:0) → AMP + Phosphatidylethanolamine (dihexadecanoyl, n-C16:0) + Diphosphate | cytosol | 2.3.1.40 | WP_085389837.1 | -
2-acyl-glycerophospho-glycerol acyltransferase (n-C16:0) | 2-Acyl-sn-glycero-3-phosphoglycerol (n-C16:0) + ATP + Hexadecanoate (n-C16:0) → AMP + Phosphatidylglycerol (dihexadecanoyl, n-C16:0) + Diphosphate | cytosol | - | WP_085389837.1 | -
Lysophospholipase L2 (2-acylglycerophosphotidate, n-C16:1) | 2-hexadec-9-enoyl-sn-glycerol 3-phosphate + H2O → Glycerol 3-phosphate + 2 H+ + Hexadecenoate (n-C16:1) | cytosol | - | WP_085391076.1 | -
2-acyl-glycerophospho-ethanolamine acyltransferase (n-C16:1) | 2-Acyl-sn-glycero-3-phosphoethanolamine (n-C16:1) + ATP + Hexadecenoate (n-C16:1) → AMP + Phosphatidylethanolamine (dihexadec-9enoyl, n-C16:1) + Diphosphate | cytosol | - | WP_085389837.1 | -
2-acyl-glycerophospho-glycerol acyltransferase (n-C16:1) | 2-Acyl-sn-glycero-3-phosphoglycerol (n-C16:1) + ATP + Hexadecenoate (n-C16:1) → AMP + Phosphatidylglycerol (dihexadec-9-enoyl, n-C16:1) + Diphosphate | cytosol | - | WP_085389837.1 | -
Lysophospholipase L2 (2-acylglycerophosphotidate, n-C18:0) | 2-octadecanoyl-sn-glycerol 3-phosphate + H2O → Glycerol 3-phosphate + 2 H+ + Octadecanoate (n-C18:0) | cytosol | 3.1.1.5 | WP_085391076.1 | -
2-acyl-glycerophospho-ethanolamine acyltransferase (n-C18:0) | 2-Acyl-sn-glycero-3-phosphoethanolamine (n-C18:0) + ATP + Octadecanoate (n-C18:0) → AMP + Phosphatidylethanolamine (dioctadecanoyl, n-C18:0) + Diphosphate | cytosol | 2.3.1.40 | WP_085389837.1 | -
2-acyl-glycerophospho-glycerol acyltransferase (n-C18:0) | 2-Acyl-sn-glycero-3-phosphoglycerol (n-C18:0) + ATP + Octadecanoate (n-C18:0) → AMP + Phosphatidylglycerol (dioctadecanoyl, n-C18:0) + Diphosphate | cytosol | - | WP_085389837.1 | -
Lysophospholipase L2 (2-acylglycerophosphotidate, n-C18:1) | 2-octadec-11-enoyl-sn-glycerol 3-phosphate + H2O → Glycerol 3-phosphate + 2 H+ + Octadecenoate (n-C18:1) | cytosol | - | WP_085391076.1 | -
2-acyl-glycerophospho-ethanolamine acyltransferase (n-C18:1) | 2-Acyl-sn-glycero-3-phosphoethanolamine (n-C18:1) + ATP + Octadecenoate (n-C18:1) → AMP + Phosphatidylethanolamine (dioctadec-11-enoyl, n-C18:1) + Diphosphate | cytosol | - | WP_085389837.1 | -
2-acyl-glycerophospho-glycerol acyltransferase (n-C18:1) | 2-Acyl-sn-glycero-3-phosphoglycerol (n-C18:1) + ATP + Octadecenoate (n-C18:1) → AMP + Phosphatidylglycerol (dioctadec-11-enoyl, n-C18:1) + Diphosphate | cytosol | - | WP_085389837.1 | -
Lysophospholipase L2 (2-acylglycerophosphoethanolamine, n-C12:0) | 2-Acyl-sn-glycero-3-phosphoethanolamine (n-C12:0) + H2O → Dodecanoate (n-C12:0) + Sn-Glycero-3-phosphoethanolamine + H+ | cytosol | - | WP_085391076.1 | -
Glycerophosphodiester phosphodiesterase (Glycerophosphoethanolamine) | Sn-Glycero-3-phosphoethanolamine + H2O → Ethanolamine + Glycerol 3-phosphate + H+ | cytosol | 3.1.4.46 | - | -
Lysophospholipase L2 (2-acylglycerophosphoethanolamine, n-C14:0) | 2-Acyl-sn-glycero-3-phosphoethanolamine (n-C14:0) + H2O → Sn-Glycero-3-phosphoethanolamine + H+ + Tetradecanoate (n-C14:0) | cytosol | - | WP_085391076.1 | -
Lysophospholipase L2 (2-acylglycerophosphoethanolamine, n-C14:1) | 2-Acyl-sn-glycero-3-phosphoethanolamine (n-C14:1) + H2O → Sn-Glycero-3-phosphoethanolamine + H+ + Tetradecenoate (n-C14:1) | cytosol | - | WP_085391076.1 | -
Lysophospholipase L2 (2-acylglycerophosphoethanolamine, n-C16:0) | 2-Acyl-sn-glycero-3-phosphoethanolamine (n-C16:0) + H2O → Sn-Glycero-3-phosphoethanolamine + H+ + Hexadecanoate (n-C16:0) | cytosol | 3.1.1.5 | WP_085391076.1 | -
Lysophospholipase L2 (2-acylglycerophosphoethanolamine, n-C16:1) | 2-Acyl-sn-glycero-3-phosphoethanolamine (n-C16:1) + H2O → Sn-Glycero-3-phosphoethanolamine + H+ + Hexadecenoate (n-C16:1) | cytosol | - | WP_085391076.1 | -
Lysophospholipase L2 (2-acylglycerophosphoethanolamine, n-C18:0) | 2-Acyl-sn-glycero-3-phosphoethanolamine (n-C18:0) + H2O → Sn-Glycero-3-phosphoethanolamine + H+ + Octadecanoate (n-C18:0) | cytosol | 3.1.1.5 | WP_085391076.1 | -
Lysophospholipase L2 (2-acylglycerophosphoethanolamine, n-C18:1) | 2-Acyl-sn-glycero-3-phosphoethanolamine (n-C18:1) + H2O → Sn-Glycero-3-phosphoethanolamine + H+ + Octadecenoate (n-C18:1) | cytosol | - | WP_085391076.1 | -
Lysophospholipase L2 (2-acylglycerophosphoglycerol, n-C12:0) | 2-Acyl-sn-glycero-3-phosphoglycerol (n-C12:0) + H2O → Dodecanoate (n-C12:0) + Glycerophosphoglycerol + H+ | cytosol | - | WP_085391076.1 | -
Glycerophosphodiester phosphodiesterase (Glycerophosphoglycerol) | Glycerophosphoglycerol + H2O → Glycerol + Glycerol 3-phosphate + H+ | cytosol | 3.1.4.46 | - | -
Lysophospholipase L2 (2-acylglycerophosphoglycerol, n-C14:0) | 2-Acyl-sn-glycero-3-phosphoglycerol (n-C14:0) + H2O → Glycerophosphoglycerol + H+ + Tetradecanoate (n-C14:0) | cytosol | - | WP_085391076.1 | -
Lysophospholipase L2 (2-acylglycerophosphoglycerol, n-C14:1) | 2-Acyl-sn-glycero-3-phosphoglycerol (n-C14:1) + H2O → Glycerophosphoglycerol + H+ + Tetradecenoate (n-C14:1) | cytosol | - | WP_085391076.1 | -
Lysophospholipase L2 (2-acylglycerophosphoglycerol, n-C16:0) | 2-Acyl-sn-glycero-3-phosphoglycerol (n-C16:0) + H2O → Glycerophosphoglycerol + H+ + Hexadecanoate (n-C16:0) | cytosol | - | WP_085391076.1 | -
Lysophospholipase L2 (2-acylglycerophosphoglycerol, n-C16:1) | 2-Acyl-sn-glycero-3-phosphoglycerol (n-C16:1) + H2O → Glycerophosphoglycerol + H+ + Hexadecenoate (n-C16:1) | cytosol | - | WP_085391076.1 | -
Lysophospholipase L2 (2-acylglycerophosphoglycerol, n-C18:0) | 2-Acyl-sn-glycero-3-phosphoglycerol (n-C18:0) + H2O → Glycerophosphoglycerol + H+ + Octadecanoate (n-C18:0) | cytosol | - | WP_085391076.1 | -
Lysophospholipase L2 (2-acylglycerophosphoglycerol, n-C18:1) | 2-Acyl-sn-glycero-3-phosphoglycerol (n-C18:1) + H2O → Glycerophosphoglycerol + H+ + Octadecenoate (n-C18:1) | cytosol | - | WP_085391076.1 | -
Phosphatidylglycerol phosphate phosphatase (periplasm, n-C14:0) | H2O + Phosphatidylglycerophosphate (didodecanoyl, n-C12:0) → Phosphatidylglycerol (didodecanoyl, n-C12:0) + Phosphate | periplasm | 3.1.3.27 | WP_085390994.1 | -
Cardiolipin synthase (periplasmic, n-C12:0) | 2 Phosphatidylglycerol (didodecanoyl, n-C12:0) ⇌ Cardiolipin (tetradodecanoyl, n-C12:0) + Glycerol | periplasm | - | WP_085389508.1 or WP_085390171.1 | -
Cardiolipin hydrolase (periplasm, n-C12:0) | Cardiolipin (tetradodecanoyl, n-C12:0) + H2O → H+ + 1,2-didodecanoyl-sn-glycerol 3-phosphate + Phosphatidylglycerol (didodecanoyl, n-C12:0) | periplasm | - | - | -
Phosphatidate phosphatase (periplasmic, n-C12:0) | H2O + 1,2-didodecanoyl-sn-glycerol 3-phosphate → 1,2-Diacyl-sn-glycerol (didodecanoyl, n-C12:0) + Phosphate | periplasm | - | - | -
Phospholipase A1 (phosphatidate, n-C12:0) (periplasm) | H2O + 1,2-didodecanoyl-sn-glycerol 3-phosphate → 2-dodecanoyl-sn-glycerol 3-phosphate + Dodecanoate (n-C12:0) | periplasm | 3.1.1.32 | WP_085390860.1 | -
Phospholipase A1 (phosphatidylglycerol, n-C12:0) (periplasm) | H2O + Phosphatidylglycerol (didodecanoyl, n-C12:0) → 2-Acyl-sn-glycero-3-phosphoglycerol (n-C12:0) + Dodecanoate (n-C12:0) + H+ | periplasm | - | WP_085390860.1 | -
Cardiolipin synthase (periplasmic, n-C14:0) | 2 Phosphatidylglycerol (ditetradecanoyl, n-C14:0) ⇌ Cardiolipin (tetratetradecanoyl, n-C14:0) + Glycerol | periplasm | - | WP_085389508.1 or WP_085390171.1 | -
Cardiolipin hydrolase (periplasm, n-C14:0) | Cardiolipin (tetratetradecanoyl, n-C14:0) + H2O → H+ + 1,2-ditetradecanoyl-sn-glycerol 3-phosphate + Phosphatidylglycerol (ditetradecanoyl, n-C14:0) | periplasm | - | - | -
Phospholipase A1 (phosphatidate, n-C14:0) (periplasm) | H2O + 1,2-ditetradecanoyl-sn-glycerol 3-phosphate → 2-tetradecanoyl-sn-glycerol 3-phosphate + Tetradecanoate (n-C14:0) | periplasm | 3.1.1.32 | WP_085390860.1 | -
Phospholipase A1 (phosphatidylglycerol, n-C14:0) (periplasm) | H2O + Phosphatidylglycerol (ditetradecanoyl, n-C14:0) → 2-Acyl-sn-glycero-3-phosphoglycerol (n-C14:0) + H+ + Tetradecanoate (n-C14:0) | periplasm | - | WP_085390860.1 | -
Cardiolipin synthase (periplasmic, n-C14:1) | 2 Phosphatidylglycerol (ditetradec-7-enoyl, n-C14:1) ⇌ Cardiolipin (tetratetradec-7-enoyl, n-C14:1) + Glycerol | periplasm | - | WP_085389508.1 or WP_085390171.1 | -
Cardiolipin hydrolase (periplasm, n-C14:1) | Cardiolipin (tetratetradec-7-enoyl, n-C14:1) + H2O → H+ + 1,2-ditetradec-7-enoyl-sn-glycerol 3-phosphate + Phosphatidylglycerol (ditetradec-7-enoyl, n-C14:1) | periplasm | - | - | -
Phospholipase A1 (phosphatidate, n-C14:1) (periplasm) | H2O + 1,2-ditetradec-7-enoyl-sn-glycerol 3-phosphate → 2-tetradec-7-enoyl-sn-glycerol 3-phosphate + Tetradecenoate (n-C14:1) | periplasm | 3.1.1.32 | WP_085390860.1 | -
Phospholipase A1 (phosphatidylglycerol, n-C14:1) (periplasm) | H2O + Phosphatidylglycerol (ditetradec-7-enoyl, n-C14:1) → 2-Acyl-sn-glycero-3-phosphoglycerol (n-C14:1) + H+ + Tetradecenoate (n-C14:1) | periplasm | - | WP_085390860.1 | -
Cardiolipin synthase (periplasmic, n-C16:0) | 2 Phosphatidylglycerol (dihexadecanoyl, n-C16:0) ⇌ Cardiolipin (tetrahexadecanoyl, n-C16:0) + Glycerol | periplasm | - | WP_085389508.1 or WP_085390171.1 | -
Cardiolipin hydrolase (periplasm, n-C16:0) | Cardiolipin (tetrahexadecanoyl, n-C16:0) + H2O → H+ + 1,2-dihexadecanoyl-sn-glycerol 3-phosphate + Phosphatidylglycerol (dihexadecanoyl, n-C16:0) | periplasm | - | - | -
Phospholipase A1 (phosphatidate, n-C16:0) (periplasm) | H2O + 1,2-dihexadecanoyl-sn-glycerol 3-phosphate → 2-hexadecanoyl-sn-glycerol 3-phosphate + Hexadecanoate (n-C16:0) | periplasm | 3.1.1.32 | WP_085390860.1 | -
Phospholipase A1 (phosphatidylglycerol, n-C16:0) (periplasm) | H2O + Phosphatidylglycerol (dihexadecanoyl, n-C16:0) → 2-Acyl-sn-glycero-3-phosphoglycerol (n-C16:0) + H+ + Hexadecanoate (n-C16:0) | periplasm | - | WP_085390860.1 | -
Cardiolipin synthase (periplasmic, n-C16:1) | 2 Phosphatidylglycerol (dihexadec-9-enoyl, n-C16:1) ⇌ Cardiolipin (tetrahexadec-9-enoyl, n-C16:1) + Glycerol | periplasm | - | WP_085389508.1 or WP_085390171.1 | -
Cardiolipin hydrolase (periplasm, n-C16:1) | Cardiolipin (tetrahexadec-9-enoyl, n-C16:1) + H2O → H+ + 1,2-dihexadec-9-enoyl-sn-glycerol 3-phosphate + Phosphatidylglycerol (dihexadec-9-enoyl, n-C16:1) | periplasm | - | - | -
Phospholipase A1 (phosphatidate, n-C16:1) (periplasm) | H2O + 1,2-dihexadec-9-enoyl-sn-glycerol 3-phosphate → 2-hexadec-9-enoyl-sn-glycerol 3-phosphate + Hexadecenoate (n-C16:1) | periplasm | - | WP_085390860.1 | -
Phospholipase A1 (phosphatidylglycerol, n-C16:1) (periplasm) | H2O + Phosphatidylglycerol (dihexadec-9-enoyl, n-C16:1) → 2-Acyl-sn-glycero-3-phosphoglycerol (n-C16:1) + H+ + Hexadecenoate (n-C16:1) | periplasm | - | WP_085390860.1 | -
Cardiolipin synthase (periplasmic, n-C18:0) | 2 Phosphatidylglycerol (dioctadecanoyl, n-C18:0) ⇌ Cardiolipin (tetraoctadecanoyl, n-C18:0) + Glycerol | periplasm | - | WP_085389508.1 or WP_085390171.1 | -
Cardiolipin hydrolase (periplasm, n-C18:0) | Cardiolipin (tetraoctadecanoyl, n-C18:0) + H2O → H+ + 1,2-dioctadecanoyl-sn-glycerol 3-phosphate + Phosphatidylglycerol (dioctadecanoyl, n-C18:0) | periplasm | - | - | -
Phospholipase A1 (phosphatidate, n-C18:0) (periplasm) | H2O + 1,2-dioctadecanoyl-sn-glycerol 3-phosphate → 2-octadecanoyl-sn-glycerol 3-phosphate + Octadecanoate (n-C18:0) | periplasm | 3.1.1.32 | WP_085390860.1 | -
Phospholipase A1 (phosphatidylglycerol, n-C18:0) (periplasm) | H2O + Phosphatidylglycerol (dioctadecanoyl, n-C18:0) → 2-Acyl-sn-glycero-3-phosphoglycerol (n-C18:0) + H+ + Octadecanoate (n-C18:0) | periplasm | - | WP_085390860.1 | -
Cardiolipin synthase (periplasmic, n-C18:1) | 2 Phosphatidylglycerol (dioctadec-11-enoyl, n-C18:1) ⇌ Cardiolipin (tetraoctadec-11-enoyl, n-C18:1) + Glycerol | periplasm | - | WP_085389508.1 or WP_085390171.1 | -
Cardiolipin hydrolase (periplasm, n-C18:1) | Cardiolipin (tetraoctadec-11-enoyl, n-C18:1) + H2O → H+ + 1,2-dioctadec-11-enoyl-sn-glycerol 3-phosphate + Phosphatidylglycerol (dioctadec-11-enoyl, n-C18:1) | periplasm | - | - | -
Phospholipase A1 (phosphatidate, n-C18:1) (periplasm) | H2O + 1,2-dioctadec-11-enoyl-sn-glycerol 3-phosphate → 2-octadec-11-enoyl-sn-glycerol 3-phosphate + Octadecenoate (n-C18:1) | periplasm | - | WP_085390860.1 | -
Phospholipase A1 (phosphatidylglycerol, n-C18:1) (periplasm) | H2O + Phosphatidylglycerol (dioctadec-11-enoyl, n-C18:1) → 2-Acyl-sn-glycero-3-phosphoglycerol (n-C18:1) + H+ + Octadecenoate (n-C18:1) | periplasm | - | WP_085390860.1 | -
Phosphatidylglycerol phosphate phosphatase (periplasm, n-C14:0) | H2O + Phosphatidylglycerophosphate (ditetradecanoyl, n-C14:0) → Phosphatidylglycerol (ditetradecanoyl, n-C14:0) + Phosphate | periplasm | - | WP_085390994.1 | -
Phosphatidylglycerol phosphate phosphatase (periplasm, n-C14:1) | H2O + Phosphatidylglycerophosphate (ditetradec-7-enoyl, n-C14:1) → Phosphatidylglycerol (ditetradec-7-enoyl, n-C14:1) + Phosphate | periplasm | - | WP_085390994.1 | -
Phosphatidylglycerol phosphate phosphatase (periplasm, n-C16:0) | H2O + Phosphatidylglycerophosphate (dihexadecanoyl, n-C16:0) → Phosphatidylglycerol (dihexadecanoyl, n-C16:0) + Phosphate | periplasm | 3.1.3.27 | WP_085390994.1 | -
Phosphatidylglycerol phosphate phosphatase (periplasm, n-C16:1) | H2O + Phosphatidylglycerophosphate (dihexadec-9-enoyl, n-C16:1) → Phosphatidylglycerol (dihexadec-9-enoyl, n-C16:1) + Phosphate | periplasm | 3.1.3.27 | WP_085390994.1 | -
Phosphatidylglycerol phosphate phosphatase (periplasm, n-C18:0) | H2O + Phosphatidylglycerophosphate (dioctadecanoyl, n-C18:0) → Phosphatidylglycerol (dioctadecanoyl, n-C18:0) + Phosphate | periplasm | 3.1.3.27 | WP_085390994.1 | -
Phosphatidylglycerol phosphate phosphatase (periplasm, n-C18:1) | H2O + Phosphatidylglycerophosphate (dioctadec-11-enoyl, n-C18:1) → Phosphatidylglycerol (dioctadec-11-enoyl, n-C18:1) + Phosphate | periplasm | 3.1.3.27 | WP_085390994.1 | -
Phospholipase A1 (phosphatidylethanolamine, n-C12:0) (periplasm) | H2O + Phosphatidylethanolamine (didodecanoyl, n-C12:0) → 2-Acyl-sn-glycero-3-phosphoethanolamine (n-C12:0) + Dodecanoate (n-C12:0) + H+ | periplasm | - | WP_085390860.1 | -
Phospholipase A1 (phosphatidylethanolamine, n-C14:0) (periplasm) | H2O + Phosphatidylethanolamine (ditetradecanoyl, n-C14:0) → 2-Acyl-sn-glycero-3-phosphoethanolamine (n-C14:0) + H+ + Tetradecanoate (n-C14:0) | periplasm | - | WP_085390860.1 | -
Phospholipase A1 (phosphatidylethanolamine, n-C14:1) (periplasm) | H2O + Phosphatidylethanolamine (ditetradec-7-enoyl, n-C14:1) → 2-Acyl-sn-glycero-3-phosphoethanolamine (n-C14:1) + H+ + Tetradecenoate (n-C14:1) | periplasm | - | WP_085390860.1 | -
Phospholipase A1 (phosphatidylethanolamine, n-C16:0) (periplasm) | H2O + Phosphatidylethanolamine (dihexadecanoyl, n-C16:0) → 2-Acyl-sn-glycero-3-phosphoethanolamine (n-C16:0) + H+ + Hexadecanoate (n-C16:0) | periplasm | 3.1.1.32 | WP_085390860.1 | -
Phospholipase A1 (phosphatidylethanolamine, n-C16:1) (periplasm) | H2O + Phosphatidylethanolamine (dihexadec-9enoyl, n-C16:1) → 2-Acyl-sn-glycero-3-phosphoethanolamine (n-C16:1) + H+ + Hexadecenoate (n-C16:1) | periplasm | - | WP_085390860.1 | -
Phospholipase A1 (phosphatidylethanolamine, n-C18:0) (periplasm) | H2O + Phosphatidylethanolamine (dioctadecanoyl, n-C18:0) → 2-Acyl-sn-glycero-3-phosphoethanolamine (n-C18:0) + H+ + Octadecanoate (n-C18:0) | periplasm | 3.1.1.32 | WP_085390860.1 | -
Phospholipase A1 (phosphatidylethanolamine, n-C18:1) (periplasm) | H2O + Phosphatidylethanolamine (dioctadec-11-enoyl, n-C18:1) → 2-Acyl-sn-glycero-3-phosphoethanolamine (n-C18:1) + H+ + Octadecenoate (n-C18:1) | periplasm | - | WP_085390860.1 | -

Genes: WP_085389837.1, WP_085389324.1, WP_054599558.1, WP_085389929.1, WP_085390478.1, WP_085390398.1, WP_085389508.1, WP_085390171.1, WP_085390507.1, WP_085390509.1, WP_085390066.1, WP_085389207.1, WP_085391121.1, WP_085391076.1, WP_085390994.1, WP_085391092.1, WP_085390860.1, WP_085389525.1, WP_085391193.1